A KEGG organism pathway
Organism: Nitrosospira sp. NRS527 (Prokaryotes > Bacteria > Betaproteobacteria > Nitrosospira)
Projected from a reference pathway through KEGG orthologs, so not all of it need apply to this organism.

[Reactions]
  L-Glutamate => L-Glutamyl 5-phosphate. ATP + L-Glutamate <=> ADP + L-Glutamyl 5-phosphate (R00239, EC 2.7.2.11). Catalysed by glutamate 5-kinase: NNRS527_02032.
  L-Glutamyl 5-phosphate => L-Glutamate 5-semialdehyde. L-Glutamate 5-semialdehyde + Orthophosphate + NADP+ <=> L-Glutamyl 5-phosphate + NADPH + H+ (R03313, EC 1.2.1.41). Catalysed by glutamate-5-semialdehyde dehydrogenase: NNRS527_00501.

This pathway is Carbapenem biosynthesis - Nitrosospira sp. NRS527.
KEGG pathway niz00332
Class: Metabolism > Biosynthesis of other secondary metabolites
